Organism: Pyrrhoderma noxium. Proteins placed by automatic annotation (unreviewed entries).

Sub-pathway: malonyl-CoA from acetyl-CoA
Step 1 of 1: biotin carboxylase (EC 6.3.4.14); acetyl-CoA carboxylase (EC 6.4.1.2). Genes: PNOK_0514800 (A0A286UL37)
  N(6)-biotinyl-L-lysyl-[protein] + hydrogencarbonate + ATP = N(6)-carboxybiotinyl-L-lysyl-[protein] + ADP + phosphate + H(+) [RHEA:13501]
  hydrogencarbonate + acetyl-CoA + ATP = malonyl-CoA + ADP + phosphate + H(+) [RHEA:11308]

Pathway: malonyl-CoA biosynthesis (lipid metabolism) in Pyrrhoderma noxium.
